Organism: Azospirillum cavernae. Proteins placed by automatic annotation (unreviewed entries).

Sub-pathway: 3,4-dihydroxybenzoate from 3-dehydroquinate
Step 2 of 2: 3-dehydroshikimate dehydratase (EC 4.2.1.118). Genes: D3877_25030 (A0A418VQ72), D3877_14200 (A0A418VYZ2)
  3-dehydroshikimate = 3,4-dihydroxybenzoate + H2O [RHEA:24848]

Pathway: 3,4-dihydroxybenzoate biosynthesis (aromatic compound metabolism) in Azospirillum cavernae.
